Protein lipoylation via exogenous pathway in Marinococcus halophilus

Class: Protein modification. Proteins placed by automatic annotation (unreviewed entries).

Sub-pathway: protein N(6)-(lipoyl)lysine from lipoate
Step 1 of 2: lipoate--protein ligase (EC 6.3.1.20). Genes: lplA (MHA01_28810, A0A510Y996)
  L-lysyl-[lipoyl-carrier protein] + (R)-lipoate + ATP = N(6)-[(R)-lipoyl]-L-lysyl-[lipoyl-carrier protein] + AMP + diphosphate + H(+) [RHEA:49288]
